MapMan bin: Protein homeostasis > ubiquitin-proteasome system > ubiquitin-fold protein conjugation > Cullin-based ubiquitylation complexes > SKP1-CUL1-FBX (SCF) E3 ubiquitin ligase complexes > F-BOX substrate adaptor activities > substrate adaptor (EDL)
Species: Tarenaya hassleriana
Database: MapMan bin assignment (PLAZA 5.0)
Identifier: 19.2.2.8.1.4.2
Parent bin: Protein homeostasis > ubiquitin-proteasome system > ubiquitin-fold protein conjugation > Cullin-based ubiquitylation complexes > SKP1-CUL1-FBX (SCF) E3 ubiquitin ligase complexes > F-BOX substrate adaptor activities

Genes assigned to this bin (5):
- THA.LOC104805499
- THA.LOC104817547
- THA.LOC104822342
- THA.LOC104823055
- THA.LOC104823894
